AGORA2 Subdoligranulum sp 4 3 54A2FAA, a genome-scale metabolic model of Subdoligranulum sp 4 3 54A2FAA: subsystems with one or two reactions

Tryptophan metabolism
1. Acetyl Coenzyme A C-Acetyltransferase, EC 2.3.1.9
   2 Acetyl-CoA ⇌ Acetoacetyl-CoA + Coenzyme A  (cytosol)

Glutathione metabolism
1. Alanyl Aminopeptidase (Cys-Gly), EC 3.4.11.1, 3.4.11.2, 3.4.11.23, 3.4.13.-, 3.4.13.18
   L-cysteinylglycine + Water → L-cysteine + Glycine  (cytosol)
   Genes: HMPREF1032_RS02905 or HMPREF1032_RS04015
2. Gamma-glutamyltransferase, EC 2.3.2.2
   L-cysteinylglycine + L-glutamate → Reduced glutathione + Water  (cytosol)

Biotin metabolism
1. biotin-carboxyl-carrier-protein:carbon-dioxide ligase (ADP-forming)
   Holocarboxylase (biotin covalent bound to Lys residue of apoC) + ATP + Bicarbonate → ADP + Carboxybiotin-carboxyl-carrier protein + proton + hydrogenphosphate  (cytosol)
   Genes: unknown gene and HMPREF1032_RS16965 and HMPREF1032_RS14550 and unknown gene

Benzoate degradation
1. 4-carboxymuconolactone decarboxylase, EC 4.1.1.44
   2-Carboxy-2,5-dihydro-5-oxofuran-2-acetate + proton → 5-Oxo-4,5-dihydrofuran-2-acetate + Carbon dioxide  (cytosol)
   Genes: HMPREF1032_RS17520 or HMPREF1032_RS17530
2. muconate cycloisomerase, EC 5.5.1.1
   cis,cis-Muconate + proton ⇌ mucolactone  (cytosol)
   Genes: HMPREF1032_RS03495

Heme synthesis
1. Coproporphyrinogen Oxidase (O2 Required), EC 1.3.3.3
   Coproporphyrinogen III + 2 proton + O2 → 2 Carbon dioxide + 2 Water + Protoporphyrinogen IX  (cytosol)
   Genes: HMPREF1032_RS02135

Drug metabolism
1. Cytidine Deaminase (Gemcitabine)
   Gemcitabine + Water + proton → 2,2-Difluorodeoxyuridine + Ammonium  (cytosol)
   Genes: 665956.3.1830.peg or 665956.3.2454.peg or 665956.3.485.peg
2. B-Galactosidase (Lactulose), Extracellular
   Water + Lactulose → D-Fructose + D-Galactose  (extracellular space)
   Genes: 665956.3.1286_8.peg or 665956.3.869_8.peg

Others
1. NG,NG-Dimethyl-L-arginine dimethylamidohydrolase, EC 3.5.3.18
   NG,NG-Dimethyl-L-arginine + Water ⇌ L-citrulline + Dimethylamine  (cytosol)
   Genes: HMPREF1032_RS16775

Nucleotide sugar metabolism
1. Glucose-1-Phosphate Thymidylyltransferase, EC 2.7.7.24
   dTTP + D-Glucose 1-phosphate + proton → dTDP-glucose(2-) + Diphosphate  (cytosol)
   Genes: HMPREF1032_RS16385
2. DTDPglucose 4, 6-Dehydratase, EC 4.2.1.46
   dTDP-glucose(2-) → dTDP-4-dehydro-6-deoxy-alpha-D-glucose(2-) + Water  (cytosol)
   Genes: HMPREF1032_RS16375

Urea cycle
1. L-Glutamate 5-Semialdehyde Dehydratase (Spontaneous)
   L-Glutamate 5-semialdehyde → 1-Pyrroline-5-carboxylate + Water + proton  (cytosol)

Heparan sulfate degradation
1. B-galactosidase (Lactulose)
   Water + Lactulose → D-Fructose + D-Galactose  (cytosol)
   Genes: 665956.3.1852_12.peg or 665956.3.2356_16.peg or 665956.3.3987_12.peg or 665956.3.4421_12.peg

Lipopolysaccharide biosynthesis
1. Glucosyltransferase IV, reversible, EC 2.4.1.-
   hydrogenphosphate + Sucrose ⇌ D-Fructose + D-Glucose 1-phosphate  (cytosol)
   Genes: HMPREF1032_RS05600 or HMPREF1032_RS05785 or HMPREF1032_RS05580
2. dTDP-4-dehydrorhamnose reductase, reversible, EC 1.1.1.133
   dTDP-4-dehydro-6-deoxy-L-mannose(2-) + proton + Nicotinamide adenine dinucleotide phosphate - reduced ⇌ dTDP-L-rhamnose + Nicotinamide adenine dinucleotide phosphate  (cytosol)
   Genes: HMPREF1032_RS16380

tRNA Charging
1. Glutamyl-tRNA synthetase, EC 6.1.1.17
   ATP + L-glutamate + tRNA (Glu) → AMP + L-Glutamyl-tRNA(Glu) + Diphosphate  (cytosol)
   Genes: HMPREF1032_RS02105

Squalene and cholesterol synthesis
1. Isopentenyl-Diphosphate D-Isomerase, EC 5.3.3.2
   Isopentenyl diphosphate ⇌ Dimethylallyl diphosphate  (cytosol)

Unassigned
1. Oxaloacetate Decarboxylase, EC 1.1.1.38, 1.1.1.40, 4.1.1.-, 4.1.1.3
   proton + Oxaloacetate → Carbon dioxide + Pyruvate  (cytosol)
   Genes: HMPREF1032_RS16970 or (HMPREF1032_RS18535 or HMPREF1032_RS18315)
2. ATP:(R)-Glycerate 3-Phosphotransferase Ec:2.7.1.31
   ATP + D-glycerate → 3-Phospho-D-glycerate + ADP + proton  (cytosol)
   Genes: HMPREF1032_RS00530

Propanoate metabolism
1. 2-Oxobutanoate formate lyase, EC 2.3.1.54
   2-Oxobutanoate + Coenzyme A → Formate + Propanoyl-CoA  (cytosol)
   Genes: HMPREF1032_RS20500 or HMPREF1032_RS06060 or HMPREF1032_RS11560 or HMPREF1032_RS11570
2. Propionate kinase, EC 2.7.2.1
   ADP + Propanoyl phosphate ⇌ ATP + Propionate  (cytosol)
   Genes: HMPREF1032_RS15770

Oxidative phosphorylation
1. Inorganic Diphosphatase, EC 3.6.1.1
   Water + Diphosphate → proton + 2 hydrogenphosphate  (cytosol)
   Genes: HMPREF1032_RS13510

ROS detoxification
1. hydrogen peroxide reductase (thioredoxin), EC 1.11.1.7
   Hydrogen peroxide + Reduced thioredoxin → 2 Water + Oxidized thioredoxin  (cytosol)
   Genes: HMPREF1032_RS11715 or HMPREF1032_RS03865

Thiamine metabolism
1. thiazole phosphate synthesis
   ATP + L-cysteine + 1-deoxy-D-xylulose 5-phosphate + L-tyrosine → 4-Hydroxy-benzyl alcohol + 4-Methyl-5-(2-phosphoethyl)-thiazole + L-alanine + AMP + Carbon dioxide + Water + proton + Diphosphate  (cytosol)
   Genes: unknown genes and (HMPREF1032_RS19195 or HMPREF1032_RS07315) and unknown genes
2. Thiamin Pyrophosphokinase (Ec 2.7.6.2)
   ATP + Thiamin → AMP + proton + Thiamine diphosphate  (cytosol)
   Genes: HMPREF1032_RS17035

Sulfur metabolism
1. Thioredoxin reductase (EC 1.8.1.9)
   proton + Nicotinamide adenine dinucleotide phosphate - reduced + Oxidized thioredoxin ⇌ Nicotinamide adenine dinucleotide phosphate + Reduced thioredoxin  (cytosol)
   Genes: HMPREF1032_RS04490 or HMPREF1032_RS03870